One subsystem of Corynebacterium-Pseudopelargi (paromita98/RECONSTRUCTION-OF-GENOME-SCALE-METABOLIC-MODEL), a genome-scale metabolic model of Corynebacterium pseudopelargi: 4 reactions and 4 genes.

1. L-Glutamate:ammonia ligase (ADP-forming), EC 6.3.1.2
   NH3 + ATP + L-Glutamate → Phosphate + H+ + ADP + L-Glutamine  (cytosol)
   Genes: NZ_CP033898_1_734290_735621 or NZ_CP033898_1_762001_760568

2. L-Aspartate ammonia-lyase, EC 4.3.1.1
   L-Aspartate → NH3 + Fumarate  (cytosol)
   Genes: NZ_CP033898_1_1201986_1203389 or NZ_CP033898_1_1567044_1568423

3. glutamine synthetase, putative, EC 6.3.1.2
   NH3 + ATP + Undecaprenyl-diphospho-N-acetylmuramoyl-(N-acetylglucosamine)-L-alanyl-D-glutamyl-L-lysyl-D-alanyl-D-alanine → Phosphate + H+ + ADP + Undecaprenyl-diphospho-N-acetylmuramoyl-(N-acetylglucosamine)-L-alanyl-D-glutaminyl-L-lysyl-D-alanyl-D-alanine  (cytosol)
   Genes: NZ_CP033898_1_734290_735621 or NZ_CP033898_1_762001_760568

4. glutamine synthetase, putative, EC 6.3.1.2
   NH3 + ATP + Undecaprenyl-diphospho-N-acetylmuramoyl--N-acetylglucosamine-L-ala-D-glu-meso-2-6-diaminopimeloyl-D-ala-D-ala → Phosphate + H+ + ADP + Undecaprenyl-diphospho-N-acetylmuramoyl-(N-acetylglucosamine)-L-alanyl-D-glutaminyl-meso-2,6-diaminopimeloyl-D-alanyl-D-alanine  (cytosol)
   Genes: NZ_CP033898_1_734290_735621 or NZ_CP033898_1_762001_760568

Genes: NZ_CP033898_1_734290_735621, NZ_CP033898_1_762001_760568, NZ_CP033898_1_1201986_1203389, NZ_CP033898_1_1567044_1568423

Subsystem: L-aspartate degradation III (anaerobic)